# Cyanoamino acid metabolism - Allomuricauda ruestringensis
KEGG pathway mrs00460
Organism: Allomuricauda ruestringensis (Prokaryotes > Bacteria > Bacteroidota > Flagellimonas)
The steps and any description are KEGG's general ones. This genome's genes are matched to them by orthology.
Class: Metabolism > Metabolism of other amino acids

[Reactions]
- L-Asparagine => L-Aspartate. L-Asparagine + H2O <=> L-Aspartate + Ammonia (R00485, EC 3.5.1.1). Catalysed by L-asparaginase: Murru_1805.
- 3-Cyano-L-alanine => gamma-Glutamyl-beta-cyanoalanine. 3-Cyano-L-alanine + L-Glutamate <=> gamma-Glutamyl-beta-cyanoalanine + H2O (R03970, EC 2.3.2.2). Catalysed by gamma-glutamyltranspeptidase / glutathione hydrolase: Murru_3163.
- 3-Aminopropiononitrile => gamma-Glutamyl-beta-aminopropiononitrile. 3-Aminopropiononitrile + L-Glutamate <=> gamma-Glutamyl-beta-aminopropiononitrile + H2O (R03971, EC 2.3.2.2). Catalysed by gamma-glutamyltranspeptidase / glutathione hydrolase: Murru_3163.
- Dhurrin => (S)-4-Hydroxymandelonitrile. Dhurrin + H2O <=> (S)-4-Hydroxymandelonitrile + beta-D-Glucose (R10035, EC 3.2.1.21). Catalysed by beta-glucosidase: Murru_2270, Murru_2802.
- Glycine <=> L-Serine. 5,10-Methylenetetrahydrofolate + Glycine + H2O <=> Tetrahydrofolate + L-Serine (R00945, EC 2.1.2.1). Catalysed by glycine hydroxymethyltransferase: Murru_3430.
- Prunasin => Mandelonitrile. Prunasin + H2O <=> Mandelonitrile + D-Glucose (R02558, EC 3.2.1.21). Catalysed by beta-glucosidase: Murru_2270, Murru_2802.
- Amygdalin => Prunasin. Prunasin + D-Glucose <=> Amygdalin + H2O (R02985, EC 3.2.1.21). Catalysed by beta-glucosidase: Murru_2270, Murru_2802.
- Lotaustralin => (2R)-2-Hydroxy-2-methylbutanenitrile. Lotaustralin + H2O <=> (2R)-2-Hydroxy-2-methylbutanenitrile + beta-D-Glucose (R10039, EC 3.2.1.21). Catalysed by beta-glucosidase: Murru_2270, Murru_2802.
- Linamarin => Acetone cyanohydrin. Linamarin + H2O <=> Acetone cyanohydrin + beta-D-Glucose (R10040, EC 3.2.1.21). Catalysed by beta-glucosidase: Murru_2270, Murru_2802.
